Glycerophospholipid metabolism in Teichococcus aestuarii

Class: Membrane lipid metabolism. Proteins placed by automatic annotation (unreviewed entries).

Member: glycerol-3-phosphate dehydrogenase [NAD(P)(+)] (EC 1.1.1.94); glycerol-3-phosphate dehydrogenase (NAD(+)) (EC 1.1.1.8). Genes: gpsA (CR165_06770, A0A2U1V6T8), gpsA (CR165_03350, A0A2U1V7Q5)
  sn-glycerol 3-phosphate + NAD(+) = dihydroxyacetone phosphate + NADH + H(+) [RHEA:11092]
  sn-glycerol 3-phosphate + NADP(+) = dihydroxyacetone phosphate + NADPH + H(+) [RHEA:11096]
